Protein homeostasis > autophagy > nucleation complexes > complex-II component VPS38/UVRAG
Actinidia chinensis, MapMan bin assignment (PLAZA 5.0)

Identifier: 19.3.2.6
Parent bin: Protein homeostasis > autophagy > nucleation complexes

Genes assigned to this bin (2):
- Actinidia11419
- Actinidia39240
